Pyridoxal 5'-phosphate salvage in Psychrobacter sanguinis

Class: Cofactor metabolism. Proteins placed by automatic annotation (unreviewed entries).

Sub-pathway: pyridoxal 5'-phosphate from pyridoxine 5'-phosphate
Step 1 of 1: pyridoxal 5'-phosphate synthase (EC 1.4.3.5). Genes: pdxH (GB996_10890, A0A844M419)
  pyridoxine 5'-phosphate + O2 = pyridoxal 5'-phosphate + H2O2 [RHEA:15149]
  pyridoxamine 5'-phosphate + O2 + H2O = pyridoxal 5'-phosphate + H2O2 + NH4(+) [RHEA:15817]
